A KEGG organism pathway
Organism: Phenylobacterium montanum (Prokaryotes > Bacteria > Alphaproteobacteria > Phenylobacterium)
Projected from a reference pathway through KEGG orthologs, so not all of it need apply to this organism.

[Reactions]
  Chloroacetaldehyde => Chloroacetic acid. Chloroacetaldehyde + NAD+ + H2O <=> Chloroacetic acid + NADH + H+ (R05286, EC 1.2.1.3). Catalysed by aldehyde dehydrogenase (NAD+): KCG34_10695, KCG34_11275, KCG34_19845.
  trans-3-Chloro-2-propene-1-ol => trans-3-Chloroallyl aldehyde. trans-3-Chloro-2-propene-1-ol + NAD+ <=> trans-3-Chloroallyl aldehyde + NADH + H+ (R05233, EC 1.1.1.1). Catalysed by S-(hydroxymethyl)glutathione dehydrogenase / alcohol dehydrogenase: KCG34_02395, KCG34_17540; alcohol dehydrogenase, propanol-preferring: KCG34_22360.
  trans-3-Chloroallyl aldehyde => trans-3-Chloroacrylic acid. trans-3-Chloroallyl aldehyde + H2O <=> trans-3-Chloroacrylic acid + 2 H+ (R05237, EC 1.2.1.3). Catalysed by aldehyde dehydrogenase (NAD+): KCG34_10695, KCG34_11275, KCG34_19845.
  cis-3-Chloro-2-propene-1-ol => cis-3-Chloroallyl aldehyde. cis-3-Chloro-2-propene-1-ol + NAD+ <=> cis-3-Chloroallyl aldehyde + NADH + H+ (R05234, EC 1.1.1.1). Catalysed by S-(hydroxymethyl)glutathione dehydrogenase / alcohol dehydrogenase: KCG34_02395, KCG34_17540; alcohol dehydrogenase, propanol-preferring: KCG34_22360.
  cis-3-Chloroallyl aldehyde => cis-3-Chloroacrylic acid. cis-3-Chloroallyl aldehyde + H2O <=> cis-3-Chloroacrylic acid + 2 H+ (R05238, EC 1.2.1.3). Catalysed by aldehyde dehydrogenase (NAD+): KCG34_10695, KCG34_11275, KCG34_19845.

The pathway described above: Chloroalkane and chloroalkene degradation - Phenylobacterium montanum
KEGG pathway caul00625
Class: Metabolism > Xenobiotics biodegradation and metabolism
